Fatty acid metabolism in Elaeophora elaphi

Class: Lipid metabolism. Proteins placed by automatic annotation (unreviewed entries).

Other members. Genes: A0A0R3S656
